Staphyloxanthin biosynthesis in Algoriphagus locisalis

Class: Carotenoid biosynthesis. Proteins placed by automatic annotation (unreviewed entries).

Other members. Genes: SAMN04489724_3801 (A0A1I7D9K9)
